# RNA biosynthesis > DNA-dependent RNA polymerase (Pol) complexes > Pol II catalytic components > subunit 1

Organism: Hordeum vulgare
Source: MapMan bin assignment (PLAZA 5.0)

Genes assigned to this bin (5):
- Horvu_MOREX_2H01G795800
- Horvu_MOREX_7H01G404700
- Horvu_MOREX_5H01G681800
- Horvu_MOREX_7H01G206700
- Horvu_MOREX_5H01G681600

Identifier: 15.1.2.1
Parent bin: RNA biosynthesis > DNA-dependent RNA polymerase (Pol) complexes > Pol II catalytic components
